Ribosome 30S subunit in Dysgonomonas HDW5A

Genome GCF_011299555.1 (Bacteroidota); 21 of 21 orthologous groups present.

- RpsA, Ribosomal protein S1 (COG0539): G7050_RS14660 (WP_166116745.1, 600 aa)
- RpsB, Ribosomal protein S2 (COG0052): G7050_RS03645 (WP_166111334.1, 280 aa)
- RpsC, Ribosomal protein S3 (COG0092): G7050_RS09385 (WP_166114409.1, 247 aa)
- RpsD, Ribosomal protein S4 or related protein (COG0522): G7050_RS09485 (WP_166114462.1, 202 aa)
- RpsE, Ribosomal protein S5 (COG0098): G7050_RS09440 (WP_166114437.1, 172 aa)
- RpsF, Ribosomal protein S6 (COG0360): G7050_RS10375 (WP_166114924.1, 115 aa)
- RpsG, Ribosomal protein S7 (COG0049): G7050_RS09340 (WP_166114387.1, 158 aa)
- RpsH, Ribosomal protein S8 (COG0096): G7050_RS09425 (WP_166114428.1, 131 aa)
- RpsI, Ribosomal protein S9 (COG0103): G7050_RS03650 (WP_050710317.1, 128 aa)
- RpsJ, Ribosomal protein S10 (COG0051): G7050_RS09350 (WP_026626968.1, 101 aa)
- RpsK, Ribosomal protein S11 (COG0100): G7050_RS09480 (WP_050709708.1, 129 aa)
- RpsL, Ribosomal protein S12 (COG0048): G7050_RS09335 (WP_166114384.1, 139 aa)
- RpsM, Ribosomal protein S13 (COG0099): G7050_RS09475 (WP_166114459.1, 126 aa)
- RpsN, Ribosomal protein S14 (COG0199): G7050_RS09420 (WP_050709697.1, 89 aa)
- RpsO, Ribosomal protein S15P/S13E (COG0184): G7050_RS06620 (WP_050709170.1, 89 aa)
- RpsP, Ribosomal protein S16 (COG0228): G7050_RS16300 (WP_166117325.1, 182 aa)
- RpsQ, Ribosomal protein S17 (COG0186): G7050_RS09400 (WP_166114415.1, 85 aa)
- RpsR, Ribosomal protein S18 (COG0238): G7050_RS10380 (WP_185099960.1, 89 aa)
- RpsS, Ribosomal protein S19 (COG0185): G7050_RS09375 (WP_029903251.1, 89 aa)
- RpsT, Ribosomal protein S20 (COG0268): G7050_RS13530 (WP_166116320.1, 83 aa)
- RpsU, Ribosomal protein S21 (COG0828): G7050_RS04970 (WP_050708328.1, 63 aa)
